Cell wall organisation > hemicellulose > arabinogalactan > biosynthesis > beta-1,3-arabinofuranosyltransferase (RAY)
Beta vulgaris, MapMan bin assignment (PLAZA 5.0)

Identifier: 21.2.5.1.4
Parent bin: Cell wall organisation > hemicellulose > arabinogalactan > biosynthesis

Genes assigned to this bin (1):
- EL10Ac6g13809
